UDP-alpha-D-glucuronate biosynthesis in Erwinia tasmaniensis Et1/99

Class: Nucleotide-sugar biosynthesis. Proteins placed by automatic annotation (unreviewed entries).

Sub-pathway: UDP-alpha-D-glucuronate from UDP-alpha-D-glucose
Step 1 of 1: UDP-glucose 6-dehydrogenase (EC 1.1.1.22). Genes: ugd (ETA_15770, B2VKX4)
  UDP-alpha-D-glucose + 2 NAD(+) + H2O = UDP-alpha-D-glucuronate + 2 NADH + 3 H(+) [RHEA:23596]
